# Terpenoid backbone biosynthesis - Ectopseudomonas toyotomiensis
KEGG pathway pty00900
Organism: Ectopseudomonas toyotomiensis (Prokaryotes > Bacteria > other Gammaproteobacteria > Ectopseudomonas)
Projected from a reference pathway through KEGG orthologs, so not all of it need apply to this organism.
Class: Metabolism > Metabolism of terpenoids and polyketides

C5 isoprenoid biosynthesis, non-mevalonate pathway (module M00096, partly present):
Step 1: D-Glyceraldehyde 3-phosphate + Pyruvate <=> 1-Deoxy-D-xylulose 5-phosphate. Pyruvate + D-Glyceraldehyde 3-phosphate <=> 1-Deoxy-D-xylulose 5-phosphate + CO2 (R05636, EC 2.2.1.7). Catalysed by 1-deoxy-D-xylulose-5-phosphate synthase: dxs (JWV26_06500).
Step 2: 1-Deoxy-D-xylulose 5-phosphate => 2-C-Methyl-D-erythritol 4-phosphate. 2-C-Methyl-D-erythritol 4-phosphate + NADP+ <=> 1-Deoxy-D-xylulose 5-phosphate + NADPH + H+ (R05688, EC 1.1.1.267). Catalysed by 1-deoxy-D-xylulose-5-phosphate reductoisomerase: JWV26_02180.
Step 3: 2-C-Methyl-D-erythritol 4-phosphate => 4-(Cytidine 5'-diphospho)-2-C-methyl-D-erythritol. 2-C-Methyl-D-erythritol 4-phosphate + CTP <=> 4-(Cytidine 5'-diphospho)-2-C-methyl-D-erythritol + Diphosphate (R05633, EC 2.7.7.60). Catalysed by 2-C-methyl-D-erythritol 4-phosphate cytidylyltransferase: ispD (JWV26_02100).
Step 4: 4-(Cytidine 5'-diphospho)-2-C-methyl-D-erythritol => 2-Phospho-4-(cytidine 5'-diphospho)-2-C-methyl-D-erythritol. 4-(Cytidine 5'-diphospho)-2-C-methyl-D-erythritol + ATP <=> 2-Phospho-4-(cytidine 5'-diphospho)-2-C-methyl-D-erythritol + ADP (R05634, EC 2.7.1.148). Catalysed by 4-diphosphocytidyl-2-C-methyl-D-erythritol kinase: ispE (JWV26_16065).
Step 5: 2-Phospho-4-(cytidine 5'-diphospho)-2-C-methyl-D-erythritol => 2-C-Methyl-D-erythritol 2,4-cyclodiphosphate. 2-Phospho-4-(cytidine 5'-diphospho)-2-C-methyl-D-erythritol <=> 2-C-Methyl-D-erythritol 2,4-cyclodiphosphate + CMP (R05637, EC 4.6.1.12). Catalysed by 2-C-methyl-D-erythritol 2,4-cyclodiphosphate synthase: ispF (JWV26_02075).
Step 6: 2-C-Methyl-D-erythritol 2,4-cyclodiphosphate => 1-Hydroxy-2-methyl-2-butenyl 4-diphosphate. 2-C-Methyl-D-erythritol 2,4-cyclodiphosphate + 2 Reduced ferredoxin <=> 1-Hydroxy-2-methyl-2-butenyl 4-diphosphate + H2O + 2 Oxidized ferredoxin (R08689, EC 1.17.7.1). Catalysed by (E)-4-hydroxy-3-methylbut-2-enyl-diphosphate synthase: ispG (JWV26_04290). Alternatively: 1-Hydroxy-2-methyl-2-butenyl 4-diphosphate + H2O + Oxidized flavodoxin <=> 2-C-Methyl-D-erythritol 2,4-cyclodiphosphate + Reduced flavodoxin (R10859, EC 1.17.7.3). Catalysed by (E)-4-hydroxy-3-methylbut-2-enyl-diphosphate synthase: ispG.
Step 7: 1-Hydroxy-2-methyl-2-butenyl 4-diphosphate => Isopentenyl diphosphate. 1-Hydroxy-2-methyl-2-butenyl 4-diphosphate + 2 Reduced ferredoxin + 2 H+ <=> Isopentenyl diphosphate + 2 Oxidized ferredoxin + H2O (R05884, EC 1.17.7.4). Catalysed by 4-hydroxy-3-methylbut-2-en-1-yl diphosphate reductase: ispH (JWV26_15780).
Step 8: Isopentenyl diphosphate <=> Dimethylallyl diphosphate. Reaction R01123. No gene is listed for this step.

C10-C20 isoprenoid biosynthesis, bacteria (module M00364, partly present):
Step 1: Dimethylallyl diphosphate + Isopentenyl diphosphate => Geranyl diphosphate. Dimethylallyl diphosphate + Isopentenyl diphosphate <=> Diphosphate + Geranyl diphosphate (R01658, EC 2.5.1.1). Catalysed by geranylgeranyl diphosphate synthase, type II: JWV26_06485.
Step 2: Geranyl diphosphate + Isopentenyl diphosphate => trans,trans-Farnesyl diphosphate. Geranyl diphosphate + Isopentenyl diphosphate <=> Diphosphate + trans,trans-Farnesyl diphosphate (R02003, EC 2.5.1.10). Catalysed by geranylgeranyl diphosphate synthase, type II: JWV26_06485.
Step 3: trans,trans-Farnesyl diphosphate + Isopentenyl diphosphate => Geranylgeranyl diphosphate. trans,trans-Farnesyl diphosphate + Isopentenyl diphosphate <=> Diphosphate + Geranylgeranyl diphosphate (R02061, EC 2.5.1.29). Catalysed by geranylgeranyl diphosphate synthase, type II: JWV26_06485.

Further reactions:
- Acetyl-CoA <=> Acetoacetyl-CoA. 2 Acetyl-CoA <=> CoA + Acetoacetyl-CoA (R00238, EC 2.3.1.9). Catalysed by acetyl-CoA C-acetyltransferase: JWV26_05335, JWV26_06150, JWV26_14635, JWV26_16430, JWV26_21050, JWV26_23410.
- trans-Anhydromevalonate 5-phosphate => Isopentenyl phosphate. trans-Anhydromevalonate 5-phosphate <=> Isopentenyl phosphate + CO2 (R12895, EC 4.1.1.126). Catalysed by flavin prenyltransferase: ubiX (JWV26_06175).
- 1-Hydroxy-2-methyl-2-butenyl 4-diphosphate => Dimethylallyl diphosphate. Dimethylallyl diphosphate + 2 Oxidized ferredoxin + H2O <=> 1-Hydroxy-2-methyl-2-butenyl 4-diphosphate + 2 Reduced ferredoxin + 2 H+ (R08210, EC 1.17.7.4). Catalysed by 4-hydroxy-3-methylbut-2-en-1-yl diphosphate reductase: ispH.
- trans,trans-Farnesyl diphosphate => di-trans,poly-cis-Undecaprenyl diphosphate. trans,trans-Farnesyl diphosphate + 8 Isopentenyl diphosphate <=> di-trans,poly-cis-Undecaprenyl diphosphate + 8 Diphosphate (R06447, EC 2.5.1.31). Catalysed by undecaprenyl diphosphate synthase: uppS (JWV26_02190).
- trans,trans-Farnesyl diphosphate => all-trans-Octaprenyl diphosphate. trans,trans-Farnesyl diphosphate + 5 Isopentenyl diphosphate <=> all-trans-Octaprenyl diphosphate + 5 Diphosphate (R09248, EC 2.5.1.90). Catalysed by octaprenyl-diphosphate synthase: JWV26_05445.
